Osmoregulated periplasmic glucan (OPG) biosynthesis in Roseicitreum antarcticum

Class: Glycan metabolism. Proteins placed by automatic annotation (unreviewed entries).

Other members. Genes: SAMN04488238_102143 (A0A1H2TQZ6)
